A KEGG organism pathway
Organism: Pseudosulfitobacter pseudonitzschiae (Prokaryotes > Bacteria > Alphaproteobacteria > Pseudosulfitobacter)
Projected from a reference pathway through KEGG orthologs, so not all of it need apply to this organism.

Interactions and regulation (reference wiring, genes placed by orthology):
- dnaA induces expression of dnaB.
- cckA activates SULPSESMR1_01495 [chpT] by phosphorylation.
- SULPSESMR1_01495 [chpT] activates ctrA by phosphorylation.
- ctrA induces expression of SULPSESMR1_01935 [ftsQ], ftsZ, ftsA, ftsW, murG, dpnA, SULPSESMR1_02174 [flp] group (SULPSESMR1_02174 [flp], SULPSESMR1_02175 [flp], SULPSESMR1_02176 [flp], SULPSESMR1_04003 [flp]) and pleD.
- lon inhibits dpnA.
- The complex of clpP + clpX inhibits ctrA.

Genes:
- lon (SULPSESMR1_01184): Lon protease [K01338; EC 3.4.21.53]
- clpP (SULPSESMR1_00952): ATP-dependent Clp protease proteolytic subunit [K01358; EC 3.4.21.92]
- dnaA (SULPSESMR1_03233): chromosomal replication initiator protein DnaA [K02313]
- dnaB (SULPSESMR1_01814): replicative DNA helicase [K02314; EC 5.6.2.3]
- pleD (SULPSESMR1_02047): response regulator PleD [K02488; EC 2.7.7.65]
- murG (SULPSESMR1_01942): UDP-N-acetylglucosamine--N-acetylmuramyl-(pentapeptide) pyrophosphoryl-undecaprenol N-acetylglucosamine transferase [K02563; EC 2.4.1.227]
- SULPSESMR1_02174: pilus assembly protein [K02651]
- SULPSESMR1_02175: pilus assembly protein [K02651]
- SULPSESMR1_02176: pilus assembly protein [K02651]
- SULPSESMR1_04003: Flp/Fap pilin component [K02651]
- ftsZ (SULPSESMR1_01933): cell division protein FtsZ [K03531]
- clpX (SULPSESMR1_00953): ATP-dependent Clp protease ATP-binding subunit ClpX [K03544]
- ftsW (SULPSESMR1_01943): putative lipid II flippase FtsW [K03588; EC 2.4.99.28]
- SULPSESMR1_01935: cell division protein FtsQ [K03589]
- ftsA (SULPSESMR1_01934): cell division protein FtsA [K03590]
- mmpA (SULPSESMR1_01707): metalloprotease MmpA [K11749; EC 3.4.24.-]
- dpnA (SULPSESMR1_02993): modification methylase DpnIIB [K13581; EC 2.1.1.72]
- ctrA (SULPSESMR1_01697): cell cycle response regulator CtrA [K13584]
- cckA (SULPSESMR1_01582): sensor kinase CckA [K13587; EC 2.7.13.3]
- SULPSESMR1_01495: histidine phosphotransferase [K13588]

This pathway is Cell cycle - Caulobacter - Pseudosulfitobacter pseudonitzschiae.
KEGG pathway spse04112
Class: Cellular Processes > Cell growth and death
